O-glycan degradation in Pseudomonas aeruginosa MPAO1 P2
Subsystem of AGORA2 Pseudomonas aeruginosa MPAO1 P2, a genome-scale metabolic model of Pseudomonas aeruginosa MPAO1 P2, version 2.01. It holds 5 reactions and 2 genes.
Reactions are grouped by the subsystem they have in other AGORA2 strains.

1. GD1b synthase
   CMP-N-acetyl-beta-neuraminate(2-) + ganglioside GM1 <=> CMP + GD1b + proton  (cytoplasm)
   Genes: O1Q_RS48700

2. GD2 synthase
   N-Acetyl-D-galactosaminyl-1,4-beta-N-acetylneuraminyl-2,3-alpha-D- galactosyl-1,4-beta-D-glucosylceramide + CMP-N-acetyl-beta-neuraminate(2-) <=> CMP + GD2 + proton  (cytoplasm)
   Genes: O1Q_RS48700

3. GQ1 synthase
   CMP-N-acetyl-beta-neuraminate(2-) + GT1a <=> CMP + GQ1 + proton  (cytoplasm)
   Genes: O1Q_RS48700

4. GT1b synthase
   CMP-N-acetyl-beta-neuraminate(2-) + N-acetylneuraminosyl-D-galactosyl-N-acetyl-D-galactosaminyl-(N-acetylneuraminosyl)-D-galactosyl-D-glucosylceramide dianion <=> CMP + GT1b + proton  (cytoplasm)
   Genes: O1Q_RS48700

5. Sialidase, Cytosol (Neu2)
   GT1b + Water => N-acetylneuraminate + GD1b  (cytoplasm)
   Genes: WP_003113557.1